KBase model GCF_001412575.1: L-idonate degradation
Organism: Limnohabitans sp. 103DPR2
3 reactions and 2 genes.
The model file names no subsystems; reactions are grouped by the subsystem or pathway that their identifiers have in BiGG, VMH, KEGG or MetaCyc, so a group may be only a fragment of its pathway.

- NADP + GLCN ⇌ NADPH + H+ + 5-Dehydrogluconate in the cytosol. D-Gluconate:NADP+ 5-oxidoreductase (EC 1.1.1.69), encoded by L103DPR2_RS09885.
- NADP + L-Idonate ⇌ NADPH + H+ + 5-Dehydrogluconate in the cytosol. L-Idonate:NADP oxidoreductase (EC 1.1.1.128, 1.1.1.264), encoded by L103DPR2_RS09890.
- NAD + L-Idonate ⇌ NADH + H+ + 5-Dehydrogluconate in the cytosol. L-Idonate:NAD oxidoreductase (EC 1.1.1.264, 1.1.1.366), encoded by L103DPR2_RS09890.

Genes: L103DPR2_RS09885, L103DPR2_RS09890